One subsystem of EMBL GEMs Cedecea neteri SSMD04, a genome-scale metabolic model of Cedecea neteri SSMD04: 3 reactions and 3 genes.
The model file names no subsystems; reactions are grouped by the subsystem or pathway that their identifiers have in BiGG, VMH, KEGG or MetaCyc, so a group may be only a fragment of its pathway.

reaction | equation | compartment | EC | gene rule | PMID
Glycine C acetyltransferase  irreversible | L-2-Amino-3-oxobutanoate + Coenzyme A -> Acetyl-CoA + Glycine | cytosol | 2.3.1.37 | WP_038477128.1 | -
L-allo-Threonine Aldolase | L-Allo-threonine -> Acetaldehyde + Glycine | cytosol | 4.1.2.5 | WP_038474133.1 or WP_038479905.1 | -
Threonine aldolase | L-Threonine -> Acetaldehyde + Glycine | cytosol | 4.1.2.5 | WP_038474133.1 or WP_038479905.1 | -

Subsystem: Glycine, serine, alanine, and threonine metabolism